Organism: Caldimicrobium thiodismutans TF1, genome GCF_001548275.1 (Thermodesulfobacteriota); 9 of 12 orthologous groups of one pathway present.

- ModA, ABC-type molybdate transport system, periplasmic component (COG0725): THC_RS08995 (WP_068516422.1, 285 aa)
- MoaA, GTP 3',8-cyclase MoaA (COG2896; EC 4.1.99.22): THC_RS05720 (WP_068514604.1, 319 aa)
- MoaC, Molybdenum cofactor biosynthesis enzyme MoaC (COG0315; EC 4.6.1.17): THC_RS00880 (WP_068511993.1, 158 aa)
- MoaD, Molybdopterin synthase sulfur carrier subunit MoaD (COG1977; EC 2.8.1.12): THC_RS01030 (WP_068512078.1, 91 aa)
- MobA, Molybdopterin-guanine dinucleotide biosynthesis protein A (COG0746; EC 2.7.7.77): THC_RS05105 (WP_068514280.1, 218 aa)
- MobB, Molybdopterin-guanine dinucleotide biosynthesis adapter protein (COG1763): THC_RS00070 (WP_068511536.1, 207 aa)
- ThiF, Molybdopterin biosynthesis adenylyltransferase (COG0476; EC 2.7.7.80): THC_RS01020 (WP_068512073.1, 379 aa)
- MoeA, Molybdopterin Mo-transferase (COG0303; EC 2.10.1.1): THC_RS00290 (WP_068511662.1, 346 aa)
- MoaB, Molybdopterin adenylyltransferase MoaB/MogA (COG0521; EC 2.7.7.75): THC_RS07480 (WP_068515559.1, 162 aa)
Not found in this genome: ModB (COG4149), ModC (COG4148), MoaE (COG0314)

Pathway or system: Molybdopterin biosynthesis.
